MapMan bin: protein > synthesis > ribosomal protein > eukaryotic > 60S subunit > L26
Species: Chlamydomonas reinhardtii
Database: MapMan bin assignment (MapMan 3, JGI v5.5)
Identifier: 29.2.1.2.2.26
Parent bin: protein > synthesis > ribosomal protein > eukaryotic > 60S subunit

Genes assigned to this bin (1):
- CHLRE_01g040000v5 (ribosomal protein L26)
